Pathway: Sulfur relay system - Nocardioides seonyuensis
KEGG pathway nsn04122
Organism: Nocardioides seonyuensis (Prokaryotes > Bacteria > Actinomycetota > Nocardioides)
Genes are placed on KEGG's reference pathway by orthology. The organism may not use every step.
Only part of this genome's gene assignments is listed here.
Class: Genetic Information Processing > Folding, sorting and degradation

Interactions and regulation (reference wiring, genes placed by orthology):
- Key: -> activation, -| inhibition, => induced expression, =| repressed expression, --- binding, -+- dissociation, ..> indirect effect, -/- lost interaction, ... state change.
- EXE58_00540 [iscS]/EXE58_01595 [iscS] -> EXE58_10460 [TST]/EXE58_16620 [TST]
- EXE58_02095 [moaD] --- moeZ
- EXE58_02095 [moaD] -> EXE58_13595 [MOCS2B]
- EXE58_00540 [iscS]/EXE58_01595 [iscS] -> moeZ

Genes:
- mnmA (EXE58_01590): tRNA 2-thiouridine(34) synthase MnmA [K00566; EC 2.8.1.13]
- EXE58_10460: sulfurtransferase [K01011; EC 2.8.1.1, 2.8.1.2]
- EXE58_16620: sulfurtransferase [K01011; EC 2.8.1.1, 2.8.1.2]
- thiS (EXE58_02980): sulfur carrier protein [K03154]
- EXE58_13595: molybdenum cofactor biosynthesis protein MoaE [K03635; EC 2.8.1.12]
- EXE58_02095: MoaD/ThiS family protein [K03636]
- moaC (EXE58_11465): cyclic pyranopterin monophosphate synthase MoaC [K03637; EC 4.6.1.17]
- moaA (EXE58_18000): GTP 3',8-cyclase MoaA [K03639; EC 4.1.99.22]
- EXE58_00540: aminotransferase class V-fold PLP-dependent enzyme [K04487; EC 2.8.1.7]
- EXE58_01595: cysteine desulfurase [K04487; EC 2.8.1.7]
- EXE58_02100: M67 family peptidase [K21140; EC 3.13.1.6]
- moeZ (EXE58_13495): adenylyltransferase/sulfurtransferase MoeZ [K21147; EC 2.7.7.80, 2.7.7.-, 2.8.1.11, 2.8.1.-]
- EXE58_02090: pyridoxal-phosphate dependent enzyme [K21148; EC 2.5.1.113]
